Organism: Helicobacter cetorum MIT 99-5656. Proteins placed by automatic annotation (unreviewed entries).

Other members. Genes: HCD_06805 (I0ETU1)

Pathway: phosphatidylglycerol biosynthesis (phospholipid metabolism) in Helicobacter cetorum MIT 99-5656.
